RNA processing > organelle machinery > RNA modification > C-to-U RNA editing > PPR-type RNA editing factor activities > RNA editing factor (AEF1)
Malus domestica, MapMan bin assignment (PLAZA 5.0)

Identifier: 16.11.3.3.4.43
Parent bin: RNA processing > organelle machinery > RNA modification > C-to-U RNA editing > PPR-type RNA editing factor activities

Genes assigned to this bin (2):
- MD09G1141400
- MD09G1141900
